# Starch and sucrose metabolism - Rhodoferax saidenbachensis
KEGG pathway rsb00500
Organism: Rhodoferax saidenbachensis (Prokaryotes > Bacteria > Betaproteobacteria > Rhodoferax)
The steps and any description are KEGG's general ones. This genome's genes are matched to them by orthology.
Only part of this genome's gene assignments is listed here.
Class: Metabolism > Carbohydrate metabolism

[Reactions]
* D-Glucose => D-Glucose 6-phosphate. ATP + D-Glucose <=> ADP + D-Glucose 6-phosphate (R00299, EC 2.7.1.2). Catalysed by glucokinase: RS694_03620.
* D-Glucose 6-phosphate <=> D-Fructose 6-phosphate (R00771, EC 5.3.1.9). Catalysed by glucose-6-phosphate isomerase: RS694_04090.
* D-Fructose => D-Fructose 6-phosphate. ATP + D-Fructose <=> ADP + D-Fructose 6-phosphate (R00760, EC 2.7.1.4). Catalysed by fructokinase: RS694_00405.
